Pathway: Starch and sucrose metabolism - Atopobium sp. oral taxon 416
KEGG pathway atb00500
Organism: Atopobium sp. oral taxon 416 (Prokaryotes > Bacteria > Actinomycetota > Atopobium)
Genes are placed on KEGG's reference pathway by orthology. The organism may not use every step.
Class: Metabolism > Carbohydrate metabolism

## Glycogen biosynthesis, glucose-1P => glycogen/starch (module M00854, complete in this genome)
Step 1: D-Glucose 1-phosphate => UDP-glucose. UTP + D-Glucose 1-phosphate <=> Diphosphate + UDP-glucose (R00289, EC 2.7.7.9). Catalysed by UTP--glucose-1-phosphate uridylyltransferase: J4859_14710.
Step 2: UDP-glucose => Amylose. Reaction R00292. No gene is listed for this step.
Step 3: From the substrate of step 1: D-Glucose 1-phosphate => ADP-glucose. ATP + D-Glucose 1-phosphate <=> Diphosphate + ADP-glucose (R00948, EC 2.7.7.27). Catalysed by glucose-1-phosphate adenylyltransferase: J4859_00590, glgD (J4859_00595).
Step 4: ADP-glucose => Amylose. ADP-glucose + Amylose <=> ADP + Amylose (R02421, EC 2.4.1.21). Catalysed by starch synthase: glgA (J4859_00600), glgA (J4859_11325).
Step 5: Amylose <=> Starch (R02110, EC 2.4.1.18). Catalysed by 1,4-alpha-glucan branching enzyme: glgB (J4859_00580), glgB (J4859_02885).

## Glycogen degradation, glycogen => glucose-6P (module M00855, partly present)
Step 1: Starch => D-Glucose 1-phosphate. Starch + Orthophosphate <=> Amylose + D-Glucose 1-phosphate (R02111, EC 2.4.1.1). Catalysed by glycogen phosphorylase: J4859_00585, glgP (J4859_08770); 4-alpha-glucanotransferase: malQ (J4859_08775).
Step 2: D-Glucose 1-phosphate <=> D-Glucose 6-phosphate (R08639, EC 5.4.2.2). Catalysed by phosphoglucomutase: J4859_10250.

## Further reactions
* D-Glucose => D-Glucose 6-phosphate. ATP + D-Glucose <=> ADP + D-Glucose 6-phosphate (R00299, EC 2.7.1.2). Catalysed by glucokinase: J4859_10455, J4859_11770.
* D-Glucose 6-phosphate <=> D-Fructose 6-phosphate (R00771, EC 5.3.1.9). Catalysed by glucose-6-phosphate isomerase: pgi (J4859_15465).
* alpha,alpha'-Trehalose 6-phosphate => D-Glucose + D-Glucose 6-phosphate. H2O + alpha,alpha'-Trehalose 6-phosphate <=> D-Glucose + D-Glucose 6-phosphate (R00837, EC 3.2.1.93). Catalysed by trehalose-6-phosphate hydrolase: J4859_06815.
* alpha,alpha-Trehalose => alpha,alpha'-Trehalose 6-phosphate. alpha,alpha-Trehalose + Protein N(pi)-phospho-L-histidine <=> alpha,alpha'-Trehalose 6-phosphate + Protein histidine (R02780, EC 2.7.1.201). Catalysed by sugar PTS system EIIA component: J4859_02815, J4859_10310; trehalose PTS system EIIBC or EIIBCA component: treP (J4859_06810).
* Cellobiose => D-Glucose. Cellobiose + H2O <=> 2 D-Glucose (R00306, EC 3.2.1.21). Catalysed by beta-glucosidase: J4859_13625, J4859_15390, J4859_15445.
* Cellobiose => 6-Phospho-beta-D-glucosyl-(1,4)-D-glucose. Protein N(pi)-phospho-L-histidine + Cellobiose <=> Protein histidine + 6-Phospho-beta-D-glucosyl-(1,4)-D-glucose (R11172, EC 2.7.1.205). Catalysed by cellobiose PTS system EIIA component: J4859_00780, J4859_02690, J4859_08150, J4859_15450; cellobiose PTS system EIIB component: J4859_00770, J4859_02685, J4859_08140; cellobiose PTS system EIIC component: J4859_00775, J4859_02680, J4859_08145.
* 6-Phospho-beta-D-glucosyl-(1,4)-D-glucose => D-Glucose 6-phosphate + D-Glucose. 6-Phospho-beta-D-glucosyl-(1,4)-D-glucose + H2O <=> D-Glucose + D-Glucose 6-phosphate (R00839, EC 3.2.1.86). Catalysed by 6-phospho-beta-glucosidase: J4859_00670, J4859_00785, J4859_00795, J4859_02675, J4859_05975, J4859_10935, J4859_13535, J4859_14420.
* Cellodextrin => Cellobiose + D-Glucose. Cellodextrin + (n-2) H2O <=> (n-2) D-Glucose + Cellobiose (R02887, EC 3.2.1.21). Catalysed by beta-glucosidase: J4859_13625, J4859_15390, J4859_15445.
* Starch <=> Dextrin + Maltose (R02112, EC 3.2.1.1, 3.2.1.133). Catalysed by alpha-amylase: J4859_10500; cyclomaltodextrinase / maltogenic alpha-amylase / neopullulanase: J4859_05705.
* Maltose => Maltose 6'-phosphate. Protein N(pi)-phospho-L-histidine + Maltose <=> Protein histidine + Maltose 6'-phosphate (R04111, EC 2.7.1.208). Catalysed by alpha-glucoside PTS system EIICB component: J4859_10655; sugar PTS system EIIA component: J4859_02815, J4859_10310; maltose/glucose PTS system EIICB component: J4859_04015.
* Maltose => D-Glucose + Amylose. Amylose + n D-Glucose <=> n Maltose (R05196, EC 2.4.1.25). Catalysed by 4-alpha-glucanotransferase: malQ.
* Cyclomaltodextrin => Maltodextrin. Cyclomaltodextrin + H2O <=> Maltodextrin (R03122, EC 3.2.1.54). Catalysed by cyclomaltodextrinase / maltogenic alpha-amylase / neopullulanase: J4859_05705.
* Maltodextrin => Maltose. Maltodextrin + H2O <=> Maltose (R11262, EC 3.2.1.1, 3.2.1.133). Catalysed by alpha-amylase: J4859_10500; cyclomaltodextrinase / maltogenic alpha-amylase / neopullulanase: J4859_05705.
* Sucrose => D-Glucose + D-Fructose. Sucrose + H2O <=> D-Fructose + D-Glucose (R00801, EC 3.2.1.26). Catalysed by beta-fructofuranosidase: J4859_06890.
* D-Fructose => D-Fructose 6-phosphate. ATP + D-Fructose <=> ADP + D-Fructose 6-phosphate (R00760, EC 2.7.1.4). Catalysed by fructokinase: J4859_13695.
* Sucrose => Sucrose 6-phosphate. Sucrose + Protein N(pi)-phospho-L-histidine <=> Sucrose 6-phosphate + Protein histidine (R00811, EC 2.7.1.211). Catalysed by sucrose PTS system EIIBCA or EIIBC component: J4859_02435, J4859_06880.
* Sucrose 6-phosphate => D-Fructose + D-Glucose 6-phosphate. Sucrose 6-phosphate + H2O <=> D-Fructose + D-Glucose 6-phosphate (R03921, EC 3.2.1.26). Catalysed by beta-fructofuranosidase: J4859_06890.
* 1,3-beta-D-Glucan => D-Glucose. 1,3-beta-D-Glucan + H2O <=> D-Glucose + 1,3-beta-D-Glucan (R00308, EC 3.2.1.58). Catalysed by glucan 1,3-beta-glucosidase: J4859_03165.
* beta-D-Glucoside => D-Glucose. beta-D-Glucoside + H2O <=> D-Glucose + ROH (R03527, EC 3.2.1.21). Catalysed by beta-glucosidase: J4859_13625, J4859_15390, J4859_15445.

## Modules complete in this genome
* Glycogen biosynthesis, glucose-1P => glycogen/starch (M00854)
